Pathway: Pyrimidine metabolism - Theileria equi
KEGG pathway beq00240
Organism: Theileria equi (Eukaryotes > Protists > Alveolates > Apicomplexans)
Projected from a reference pathway through KEGG orthologs, so not all of it need apply to this organism.
Class: Metabolism > Nucleotide metabolism

## Pyrimidine deoxyribonucleotide biosynthesis, UDP => dTTP (module M00938, complete in this genome)
(1) UDP => dUDP. dUDP + Thioredoxin disulfide + H2O <=> Thioredoxin + UDP (R02018, EC 1.17.4.1). Catalysed by ribonucleoside-diphosphate reductase subunit M1: BEWA_012000; ribonucleoside-diphosphate reductase subunit M2: BEWA_044240, BEWA_037980.
(2) dUDP <=> dUTP. ATP + dUDP <=> ADP + dUTP (R02331, EC 2.7.4.6). Catalysed by nucleoside-diphosphate kinase: BEWA_021630.
(3) dUTP => dUMP. dUTP + H2O <=> dUMP + Diphosphate (R02100, EC 3.6.1.23). Catalysed by dUTP diphosphatase: BEWA_030660.
(4) dUMP => dTMP. dUMP + 5,10-Methylenetetrahydrofolate <=> Dihydrofolate + dTMP (R02101, EC 2.1.1.45). Catalysed by dihydrofolate reductase / thymidylate synthase: BEWA_008170.
(5) dTMP => dTDP. ATP + dTMP <=> ADP + dTDP (R02094, EC 2.7.4.9). Catalysed by dTMP kinase: BEWA_020310.
(6) dTDP <=> dTTP. ATP + dTDP <=> ADP + dTTP (R02093, EC 2.7.4.6). Catalysed by nucleoside-diphosphate kinase: BEWA_021630.

## Pyrimidine ribonucleotide biosynthesis, UMP => UDP/UTP,CDP/CTP (module M00052, complete in this genome)
(1) UMP <=> UDP. ATP + UMP <=> ADP + UDP (R00158, EC 2.7.4.14). Catalysed by UMP-CMP kinase: BEWA_025130.
(2) UDP <=> UTP. ATP + UDP <=> ADP + UTP (R00156, EC 2.7.4.6). Catalysed by nucleoside-diphosphate kinase: BEWA_021630.
(3) UTP => CTP. ATP + UTP + Ammonia <=> ADP + Orthophosphate + CTP (R00571, EC 6.3.4.2). Catalysed by CTP synthase: BEWA_000250. Alternatively: ATP + UTP + L-Glutamine + H2O <=> ADP + Orthophosphate + CTP + L-Glutamate (R00573, EC 6.3.4.2). Catalysed by CTP synthase: BEWA_000250.
(4) CTP <=> CDP. ATP + CDP <=> ADP + CTP (R00570, EC 2.7.4.6). Catalysed by nucleoside-diphosphate kinase: BEWA_021630.

## Deoxyribonucleotide biosynthesis, ADP/GDP/CDP/UDP => dATP/dGTP/dCTP/dUTP (module M00053, complete in this genome)
(1) ADP => dADP. dADP + Thioredoxin disulfide + H2O <=> Thioredoxin + ADP (R02017, EC 1.17.4.1). Catalysed by ribonucleoside-diphosphate reductase subunit M1: BEWA_012000; ribonucleoside-diphosphate reductase subunit M2: BEWA_044240, BEWA_037980.
(2) dADP => dATP. ATP + dADP <=> ADP + dATP (R01137, EC 2.7.4.6). Catalysed by nucleoside-diphosphate kinase: BEWA_021630.
(3) New starting compound: GDP => dGDP. dGDP + Thioredoxin disulfide + H2O <=> GDP + Thioredoxin (R02019, EC 1.17.4.1). Catalysed by ribonucleoside-diphosphate reductase subunit M1: BEWA_012000; ribonucleoside-diphosphate reductase subunit M2: BEWA_044240, BEWA_037980.
(4) dGDP => dGTP. ATP + dGDP <=> ADP + dGTP (R01857, EC 2.7.4.6). Catalysed by nucleoside-diphosphate kinase: BEWA_021630.
(5) New starting compound: CDP => dCDP. dCDP + Thioredoxin disulfide + H2O <=> Thioredoxin + CDP (R02024, EC 1.17.4.1). Catalysed by ribonucleoside-diphosphate reductase subunit M1: BEWA_012000; ribonucleoside-diphosphate reductase subunit M2: BEWA_044240, BEWA_037980.
(6) dCDP <=> dCTP. ATP + dCDP <=> ADP + dCTP (R02326, EC 2.7.4.6). Catalysed by nucleoside-diphosphate kinase: BEWA_021630.
(7) New starting compound: UDP => dUDP. Reaction R02018 (BEWA_012000, BEWA_044240, BEWA_037980), as in step 1 of module M00938.
(8) dUDP <=> dUTP. Reaction R02331 (BEWA_021630), as in step 2 of module M00938.

## De novo pyrimidine biosynthesis, glutamine (+ PRPP) => UMP (module M00051, partly present)
(1) L-Glutamine => Carbamoyl phosphate. 2 ATP + L-Glutamine + HCO3- + H2O <=> 2 ADP + Orthophosphate + L-Glutamate + Carbamoyl phosphate (R00575, EC 6.3.5.5). Catalysed by carbamoyl-phosphate synthase: BEWA_016720.
(2) Carbamoyl phosphate => N-Carbamoyl-L-aspartate. Carbamoyl phosphate + L-Aspartate <=> Orthophosphate + N-Carbamoyl-L-aspartate (R01397, EC 2.1.3.2). Catalysed by aspartate carbamoyltransferase catalytic subunit: BEWA_029100.
(3) N-Carbamoyl-L-aspartate <=> (S)-Dihydroorotate. (S)-Dihydroorotate + H2O <=> N-Carbamoyl-L-aspartate (R01993, EC 3.5.2.3). Catalysed by dihydroorotase: BEWA_011390.
(4) (S)-Dihydroorotate <=> Orotate. (S)-Dihydroorotate + Quinone <=> Orotate + Hydroquinone (R01868, EC 1.3.5.2). Catalysed by dihydroorotate dehydrogenase: BEWA_018900.
(5) Orotate + 5-Phospho-alpha-D-ribose 1-diphosphate <=> Orotidine 5'-phosphate. Orotidine 5'-phosphate + Diphosphate <=> Orotate + 5-Phospho-alpha-D-ribose 1-diphosphate (R01870, EC 2.4.2.10). Catalysed by orotate phosphoribosyltransferase: BEWA_034010.
(6) Orotidine 5'-phosphate => UMP. Orotidine 5'-phosphate <=> UMP + CO2 (R00965, EC 4.1.1.23). Catalysed by orotidine-5'-phosphate decarboxylase: BEWA_043340.

## Further reactions
* dUMP => dUDP. ATP + dUMP <=> ADP + dUDP (R02098, EC 2.7.4.9). Catalysed by dTMP kinase: BEWA_020310.
* CMP <=> CDP. ATP + CMP <=> ADP + CDP (R00512, EC 2.7.4.14). Catalysed by UMP-CMP kinase: BEWA_025130.
* dCMP <=> dCDP. ATP + dCMP <=> ADP + dCDP (R01665, EC 2.7.4.14). Catalysed by UMP-CMP kinase: BEWA_025130.
* 2'-Deoxy-5-hydroxymethylcytidine-5'-diphosphate => 2'-Deoxy-5-hydroxymethylcytidine-5'-triphosphate. 2'-Deoxy-5-hydroxymethylcytidine-5'-diphosphate + ATP <=> 2'-Deoxy-5-hydroxymethylcytidine-5'-triphosphate + ADP (R00139, EC 2.7.4.6). Catalysed by nucleoside-diphosphate kinase: BEWA_021630.
* P1,P4-Bis(5'-uridyl) tetraphosphate => UTP. P1,P4-Bis(5'-uridyl) tetraphosphate + H2O <=> UTP + UMP (R00969, EC 3.6.1.17). Catalysed by bis(5'-nucleosidyl)-tetraphosphatase: BEWA_005670.

## Modules complete in this genome
* Pyrimidine ribonucleotide biosynthesis, UMP => UDP/UTP,CDP/CTP (M00052)
* Deoxyribonucleotide biosynthesis, ADP/GDP/CDP/UDP => dATP/dGTP/dCTP/dUTP (M00053)
* Pyrimidine deoxyribonucleotide biosynthesis, UDP => dTTP (M00938)
